Gut microbiome atlas model msp_1613: Purine metabolism
Organism: unclassified Selenomonadaceae (metagenomic species pangenome msp_1613)
57 reactions.
The model file names no subsystems; reactions are grouped by the subsystem or pathway that their identifiers have in BiGG, VMH, KEGG or MetaCyc, so a group may be only a fragment of its pathway.

reaction | equation | compartment | EC | gene rule | PMID
rxn00062: ATP phosphohydrolase (protein-secreting) | H2O + ATP => ADP + Phosphate + H+ | cytosol | 3.6.1.3, 3.6.1.5, 3.6.1.8, 3.6.1.15, 3.6.3.1, 3.6.3.2, 3.6.3.3, 3.6.3.4, 3.6.3.5, 3.6.3.6, 3.6.3.7, 3.6.3.8, 3.6.3.9, 3.6.3.10, 3.6.3.11, 3.6.3.12, 3.6.3.14, 3.6.3.15, 3.6.3.16, 3.6.3.17, 3.6.3.18, 3.6.3.19, 3.6.3.20, 3.6.3.21, 3.6.3.22, 3.6.3.23, 3.6.3.24, 3.6.3.25, 3.6.3.26, 3.6.3.27, 3.6.3.28, 3.6.3.29, 3.6.3.30, 3.6.3.31, 3.6.3.32, 3.6.3.33, 3.6.3.34, 3.6.3.35, 3.6.3.36, 3.6.3.37, 3.6.3.38, 3.6.3.39, 3.6.3.40, 3.6.3.41, 3.6.3.42, 3.6.3.43, 3.6.3.44, 3.6.3.46, 3.6.3.47, 3.6.3.48, 3.6.3.49, 3.6.3.50, 3.6.3.51, 3.6.3.52, 3.6.3.53, 3.6.4.1, 3.6.4.2, 3.6.4.3, 3.6.4.4, 3.6.4.5, 3.6.4.6, 3.6.4.7, 3.6.4.8, 3.6.4.9, 3.6.4.10, 3.6.4.11, 3.6.1.- | - | -
rxn00065: ATP pyrophosphate-lyase (cyclizing) | ATP => PPi + cAMP | cytosol | 4.6.1.1 | - | -
rxn00097: ATP:AMP phosphotransferase | ATP + AMP <=> 2 ADP | cytosol | 2.7.4.3 | - | -
rxn00132: Adenosine 5'-monophosphate phosphohydrolase | H2O + AMP => Phosphate + H+ + Adenosine | cytosol | 3.1.3.5, 3.1.3.5 | - | -
rxn00927: Adenosine ribohydrolase | H2O + Adenosine <=> D-Ribose + Adenine | cytosol | 3.2.2.1, 3.2.2.7, 3.2.2.8 | - | -
rxn01226: Guanosine ribohydrolase | H2O + Guanosine <=> D-Ribose + Guanine | cytosol | 3.2.2.1, 3.2.2.8 | - | -
rxn01299: Inosine ribohydrolase | H2O + Inosine <=> D-Ribose + HYXN | cytosol | 3.2.2.1, 3.2.2.2, 3.2.2.8 | - | -
rxn01545: Xanthosine ribohydrolase | H2O + Xanthosine <=> D-Ribose + XAN | cytosol | 3.2.2.1, 3.2.2.8 | - | -
rxn01544: XMP:pyrophosphate phosphoribosyltransferase | PRPP + XAN => PPi + XMP | cytosol | 2.4.2.22, 2.4.2.8 | - | -
rxn00834: IMP:NAD+ oxidoreductase | H2O + NAD + IMP <=> NADH + H+ + XMP | cytosol | 1.1.1.205 | - | -
rxn00916: Xanthosine-5'-phosphate:ammonia ligase (AMP-forming) | ATP + NH3 + XMP <=> PPi + AMP + H+ + GMP | cytosol | 6.3.4.1, 6.3.5.2 | - | -
rxn00239: ATP:(d)GMP phosphotransferase | ATP + GMP <=> ADP + GDP | cytosol | 2.7.4.8 | - | -
rxn00913: Guanosine 5'-monophosphate phosphohydrolase | H2O + GMP => Phosphate + H+ + Guanosine | cytosol | 3.1.3.5, 3.1.3.5 | - | -
rxn00917: Xanthosine-5'-phosphate:L-glutamine amido-ligase (AMP-forming) | H2O + ATP + L-Glutamine + XMP => PPi + AMP + L-Glutamate + H+ + GMP | cytosol | 6.3.5.2 | - | -
rxn01961: Xanthosine 5'-phosphate phosphohydrolase | H2O + XMP => Phosphate + H+ + Xanthosine | cytosol | 3.1.3.5, 3.1.3.5 | - | -
rxn00836: IMP:pyrophosphate phosphoribosyltransferase | PRPP + HYXN => PPi + IMP | cytosol | 2.4.2.8 | - | -
rxn00831: Inosine 5'-monophosphate phosphohydrolase | H2O + IMP => Phosphate + H+ + Inosine | cytosol | 3.1.3.5, 3.1.3.5 | - | -
rxn00832: IMP 1,2-hydrolase (decyclizing) | H2O + IMP <=> FAICAR | cytosol | 3.5.4.10 | - | -
rxn00838: IMP:L-aspartate ligase (GDP-forming) | GTP + L-Aspartate + IMP <=> Phosphate + GDP + 2 H+ + Adenylosuccinate | cytosol | 6.3.4.4 | - | -
rxn00800: N6-(1,2-Dicarboxyethyl)AMP AMP-lyase | Adenylosuccinate <=> AMP + Fumarate | cytosol | 4.3.2.2 | - | -
rxn03136: 1-(5'-Phosphoribosyl)-5-amino-4-(N-succinocarboxamide)-imidazole | SAICAR <=> Fumarate + AICAR | cytosol | 4.3.2.2 | - | -
rxn03137: 10-Formyltetrahydrofolate:5'-phosphoribosyl-5-amino-4- | 10-Formyltetrahydrofolate + AICAR => Tetrahydrofolate + FAICAR | cytosol | 2.1.2.3 | - | -
rxn00915: GMP:pyrophosphate phosphoribosyltransferase | PRPP + Guanine => PPi + GMP | cytosol | 2.4.2.7, 2.4.2.8, 2.4.2.22 | - | -
rxn01446: Deoxyguanosine:orthophosphate ribosyltransferase | Phosphate + H+ + Deoxyguanosine <=> Guanine + deoxyribose-1-phosphate | cytosol | 2.4.2.1, 2.4.2.4 | - | -
rxn00139: AMP:pyrophosphate phosphoribosyltransferase | PRPP + Adenine => PPi + AMP | cytosol | 2.4.2.7, 2.4.2.8 | - | -
rxn00926: Adenine aminohydrolase | H2O + H+ + Adenine => NH3 + HYXN | cytosol | 3.5.4.2 | - | -
rxn00237: ATP:nucleoside-diphosphate phosphatransferase | ATP + GDP <=> ADP + GTP | cytosol | 2.7.4.6 | - | -
rxn00238: ATP:nucleoside-diphosphate phosphatransferase | ATP + NDP <=> ADP + NTP | cytosol | 2.7.4.6 | - | -
rxn00301: Guanosine 5'-triphosphate pyrophosphohydrolase | H2O + GTP => PPi + GMP | cytosol | 3.6.1.8, 3.6.1.19 | - | -
rxn00303: ATP:GTP 3'-pyrophosphotransferase | ATP + GTP => AMP + Guanosine 5'-triphosphate,3'-diphosphate | cytosol | 2.7.6.5 | - | -
rxn02449: Guanosine 3'-diphosphate 5'-triphosphate 5'-phosphohydrolase | H2O + Guanosine 5'-triphosphate,3'-diphosphate => Phosphate + H+ + Guanosine 3',5'-bis(diphosphate) | cytosol | 3.6.1.11, 3.6.1.40 | - | -
rxn00242: Guanosine-3',5'-bis(diphosphate) 3'-pyrophosphohydrolase | H2O + Guanosine 3',5'-bis(diphosphate) => PPi + GDP | cytosol | 3.1.7.2 | - | -
rxn00307: GTP pyrophosphate-lyase (cyclizing) | GTP => PPi + cGMP | cytosol | 4.6.1.1, 4.6.1.2 | - | -
rxn00515: ATP:nucleoside-diphosphate phosphatransferase | ATP + IDP <=> ADP + ITP | cytosol | 2.7.4.6 | - | -
rxn00514: Inosine 5'-triphosphate pyrophosphohydrolase | H2O + ITP => PPi + IMP | cytosol | 3.6.1.8, 3.6.1.19 | - | -
rxn00775: ADPribose ribophosphohydrolase | H2O + ADPribose => AMP + ribose-5-phosphate | cytosol | 3.6.1.13 | - | -
rxn00790: 5-Phosphoribosylamine:pyrophosphate phosphoribosyltransferase | H2O + L-Glutamine + PRPP => PPi + L-Glutamate + 5-Phosphoribosylamine | cytosol | 2.4.2.14 | - | -
rxn02895: 5-Phospho-D-ribosylamine:glycine ligase (ADP-forming) | ATP + Glycine + 5-Phosphoribosylamine => ADP + Phosphate + H+ + GAR | cytosol | 6.3.4.13 | - | -
rxn03004: 10-Formyltetrahydrofolate:5'-phosphoribosylglycinamide | 10-Formyltetrahydrofolate + GAR => H+ + Tetrahydrofolate + N-Formyl-GAR | cytosol | 2.1.2.2 | - | -
rxn03084: 5'-Phosphoribosylformylglycinamide:L-glutamine amido-ligase | H2O + ATP + L-Glutamine + N-Formyl-GAR => ADP + Phosphate + L-Glutamate + H+ + 5'-Phosphoribosylformylglycinamidine | cytosol | 6.3.5.3 | - | -
rxn02937: 2-(Formamido)-N1-(5-phosphoribosyl)acetamidine cyclo-ligase | ATP + 5'-Phosphoribosylformylglycinamidine <=> ADP + Phosphate + H+ + AIR | cytosol | 6.3.3.1 | - | -
rxn01962: XTP pyrophosphohydrolase | H2O + XTP => PPi + XMP | cytosol | 3.6.1.19 | - | -
rxn02517: ATP:nucleoside-diphosphate phosphatransferase | ATP + dIDP <=> ADP + dITP | cytosol | 2.7.4.6 | - | -
rxn02518: 2'-Deoxyinosine-5'-triphosphate pyrophosphohydrolase | H2O + dITP => PPi + dIMP | cytosol | 3.6.1.19 | - | -
rxn02521: 2',3'-Cyclic AMP 3'-nucleotidohydrolase | H2O + 2',3'-Cyclic AMP => 3'-AMP | cytosol | 3.1.4.16 | - | -
rxn01139: 3'-Adenosine monophosphate phosphohydrolase | H2O + 3'-AMP => Phosphate + H+ + Adenosine | cytosol | 3.1.3.6 | - | -
rxn03039: 1-(5'-Phosphoribosyl)-5-amino-4-imidazolecarboxamide:pyrophosphate | PRPP + 5-Amino-4-imidazolecarboxyamide => PPi + AICAR | cytosol | 2.4.2.7 | - | -
rxn03147: 1-(5-Phosphoribosyl)-5-amino-4-carboxyimidazole:L-aspartate ligase | ATP + L-Aspartate + 5'-Phosphoribosyl-4-carboxy-5-aminoimidazole => ADP + Phosphate + 2 H+ + SAICAR | cytosol | 6.3.2.6 | - | -
rxn03483: 2',3'-Cyclic GMP 3'-nucleotidohydrolase | H2O + 2',3'-Cyclic GMP => Gp | cytosol | 3.1.4.16 | - | -
rxn01549: Guanosine 3'-phosphate phosphohydrolase | H2O + Gp => Phosphate + H+ + Guanosine | cytosol | 3.1.3.6 | - | -
rxn05115: 5-carboxyamino-1-(5-phospho-D-ribosyl)imidazole carboxymutase | 5'-Phosphoribosyl-4-carboxy-5-aminoimidazole => H+ + 5-phosphoribosyl-5-carboxyaminoimidazole | cytosol | 5.4.99.18 | - | -
rxn05234: Ribonucleotide reductase: GTP | GTP + trdrd => H2O + dGTP + trdox | cytosol | 1.17.4.2 | - | -
rxn01351: 2'-Deoxyguanosine 5'-triphosphate pyrophosphohydrolase | H2O + dGTP => PPi + dGMP | cytosol | 3.6.1.19 | - | -
rxn01445: 2'-Deoxyguanosine 5'-monophosphate phosphohydrolase | H2O + dGMP => Phosphate + H+ + Deoxyguanosine | cytosol | 3.1.3.5, 3.1.3.5 | - | -
rxn01352: dGTP triphosphohydrolase | H+ + Deoxyguanosine + Triphosphate => H2O + dGTP | cytosol | 3.1.5.1 | - | -
rxn01353: ATP:nucleoside-diphosphate phosphatransferase | ATP + dGDP <=> ADP + dGTP | cytosol | 2.7.4.6 | - | -
rxn01509: ATP:(d)GMP phosphotransferase | ATP + dGMP <=> ADP + dGDP | cytosol | 2.7.4.12, 2.7.4.8 | - | -